One subsystem of AGORA2 Erysipelatoclostridium ramosum ERR171271, a genome-scale metabolic model of Erysipelatoclostridium ramosum ERR171271, version 2.01: 10 reactions and 12 genes.

1. 3-deoxy-D-arabino-heptulosonate 7-phosphate synthetase, EC 4.1.2.15
   D-Erythrose 4-phosphate + H2O + Phosphoenolpyruvate -> 2-Dehydro-3-deoxy-D-arabino-heptonate 7-phosphate + phosphate  (cytosol)
   Genes: unknown gene and (ERR171271.contigs.RAST.CDS.53 or ERR171271.contigs.RAST.CDS.1963 or ERR171271.contigs.RAST.CDS.2616 or ERR171271.contigs.RAST.CDS.431) and unknown gene

2. 3-dehydroquinate synthase, EC 4.2.3.4
   2-Dehydro-3-deoxy-D-arabino-heptonate 7-phosphate -> 3-Dehydroquinate + phosphate  (cytosol)
   Genes: ERR171271.contigs.RAST.CDS.2615

3. 3-dehydroquinate dehydratase, irreversible, EC 4.2.1.10
   3-Dehydroquinate -> 3-Dehydroshikimate + H2O  (cytosol)
   Genes: ERR171271.contigs.RAST.CDS.705

4. shikimate dehydrogenase, EC 1.1.1.25
   3-Dehydroshikimate + H+ + NADPH <-> NADP+ + Shikimate  (cytosol)
   Genes: ERR171271.contigs.RAST.CDS.2050

5. shikimate kinase, EC 2.7.1.71
   ATP + Shikimate -> ADP + H+ + Shikimate 5-phosphate  (cytosol)
   Genes: ERR171271.contigs.RAST.CDS.2611

6. 3-phosphoshikimate 1-carboxyvinyltransferase, EC 2.5.1.19
   Phosphoenolpyruvate + Shikimate 5-phosphate <-> 5-O-(1-Carboxyvinyl)-3-phosphoshikimate + phosphate  (cytosol)
   Genes: ERR171271.contigs.RAST.CDS.2614

7. chorismate synthase, EC 4.2.3.5
   5-O-(1-Carboxyvinyl)-3-phosphoshikimate -> chorismate + phosphate  (cytosol)
   Genes: ERR171271.contigs.RAST.CDS.2613

8. chorismate mutase, EC 5.4.99.5
   chorismate -> Prephenate  (cytosol)

9. prephenate dehydratase, EC 4.2.1.51
   H+ + Prephenate -> CO2 + H2O + keto-phenylpyruvate  (cytosol)
   Genes: ERR171271.contigs.RAST.CDS.2612

10. Phenylalanine Transaminase, EC 2.6.1.1, 2.6.1.42, 2.6.1.5, 2.6.1.57, 2.6.1.58, 2.6.1.9
   2-Oxoglutarate + L-phenylalanine <-> L-glutamate + keto-phenylpyruvate  (cytosol)
   Genes: ERR171271.contigs.RAST.CDS.1901 and unknown gene

Genes: ERR171271.contigs.RAST.CDS.2613, ERR171271.contigs.RAST.CDS.53, ERR171271.contigs.RAST.CDS.1963, ERR171271.contigs.RAST.CDS.2616, ERR171271.contigs.RAST.CDS.431, ERR171271.contigs.RAST.CDS.2615, ERR171271.contigs.RAST.CDS.705, ERR171271.contigs.RAST.CDS.1901, ERR171271.contigs.RAST.CDS.2612, ERR171271.contigs.RAST.CDS.2614, ERR171271.contigs.RAST.CDS.2050, ERR171271.contigs.RAST.CDS.2611

Subsystem: Phenylalanine metabolism